A KEGG organism pathway
Organism: Selaginella moellendorffii (Eukaryotes > Plants > other Vascular plants > Ferns)
The steps and any description are KEGG's general ones. This genome's genes are matched to them by orthology.

## Reaction sequence 1
Step 1: Pectin => Pectate. Pectin + n H2O <=> n Methanol + Pectate (R02362, EC 3.1.1.11). Catalysed by pectinesterase: SELMODRAFT_101090, SELMODRAFT_101118, SELMODRAFT_102829, SELMODRAFT_103305, SELMODRAFT_114014, SELMODRAFT_116557, SELMODRAFT_128677, SELMODRAFT_132466, SELMODRAFT_154356, SELMODRAFT_164202, SELMODRAFT_179663, SELMODRAFT_232546, SELMODRAFT_233873, SELMODRAFT_266995, SELMODRAFT_34942, SELMODRAFT_402675, SELMODRAFT_411854, SELMODRAFT_431592, SELMODRAFT_45575, SELMODRAFT_65663, SELMODRAFT_66723, SELMODRAFT_73566, SELMODRAFT_76693, SELMODRAFT_76951, SELMODRAFT_81583, SELMODRAFT_83276, SELMODRAFT_83442, SELMODRAFT_86647, SELMODRAFT_86700, SELMODRAFT_89509, SELMODRAFT_93579, SELMODRAFT_94715.
Step 2: Pectate => Digalacturonate. Pectate + H2O <=> Digalacturonate + Pectate (R02360, EC 3.2.1.15). Catalysed by polygalacturonase: SELMODRAFT_113633, SELMODRAFT_116909, SELMODRAFT_12908, SELMODRAFT_12909, SELMODRAFT_33909, SELMODRAFT_405348, SELMODRAFT_426909, SELMODRAFT_47881, SELMODRAFT_93668.
Step 3: Digalacturonate => D-Galacturonate. Digalacturonate + H2O <=> 2 D-Galacturonate (R07413, EC 3.2.1.67). Catalysed by galacturan 1,4-alpha-galacturonidase: SELMODRAFT_89085.

## Reaction sequence 2
Step 1: myo-Inositol => D-Glucuronate. myo-Inositol + Oxygen <=> D-Glucuronate + H2O (R01184, EC 1.13.99.1). Catalysed by inositol oxygenase: SELMODRAFT_176725, SELMODRAFT_230879.
Step 2: D-Glucuronate <=> D-Glucuronate 1-phosphate. ATP + D-Glucuronate <=> ADP + D-Glucuronate 1-phosphate (R01476, EC 2.7.1.43). Catalysed by glucuronokinase: SELMODRAFT_232550, SELMODRAFT_413887.
Step 3: D-Glucuronate 1-phosphate <=> UDP-glucuronate. UTP + D-Glucuronate 1-phosphate <=> Diphosphate + UDP-glucuronate (R01381, EC 2.7.7.64). Catalysed by UDP-sugar pyrophosphorylase: SELMODRAFT_100378, SELMODRAFT_118485.

## Further reactions
UDP-glucose <=> UDP-glucuronate. UDP-glucose + H2O + 2 NAD+ <=> UDP-glucuronate + 2 NADH + 2 H+ (R00286, EC 1.1.1.22). Catalysed by UDPglucose 6-dehydrogenase: SELMODRAFT_172186, SELMODRAFT_84327.
D-Glucuronate <=> L-Gulonate. L-Gulonate + NADP+ <=> D-Glucuronate + NADPH + H+ (R01481, EC 1.1.1.2). Catalysed by alcohol dehydrogenase (NADP+): SELMODRAFT_116400, SELMODRAFT_141212, SELMODRAFT_148055, SELMODRAFT_159380, SELMODRAFT_187317, SELMODRAFT_270969, SELMODRAFT_429709, SELMODRAFT_441624, SELMODRAFT_78063, SELMODRAFT_85149, SELMODRAFT_86363.
Xylitol <=> D-Xylulose. Xylitol + NAD+ <=> D-Xylulose + NADH + H+ (R01896, EC 1.1.1.14). Catalysed by L-iditol 2-dehydrogenase: SELMODRAFT_271876, SELMODRAFT_272108.
D-Xylulose <=> D-Xylulose 5-phosphate. ATP + D-Xylulose <=> ADP + D-Xylulose 5-phosphate (R01639, EC 2.7.1.17). Catalysed by xylulokinase: SELMODRAFT_125835, SELMODRAFT_129425.
D-Glucose 1-phosphate => UDP-glucose. UTP + D-Glucose 1-phosphate <=> Diphosphate + UDP-glucose (R00289, EC 2.7.7.64, 2.7.7.9). Catalysed by UTP--glucose-1-phosphate uridylyltransferase: SELMODRAFT_165987, SELMODRAFT_174313; UDP-sugar pyrophosphorylase: SELMODRAFT_100378, SELMODRAFT_118485.
D-Xylose <=> D-Xylulose (R01432, EC 5.3.1.5). Catalysed by xylose isomerase: SELMODRAFT_161472, SELMODRAFT_229601.
Pectate => D-Galacturonate. Pectate + H2O <=> D-Galacturonate + Pectate (R01982, EC 3.2.1.15, 3.2.1.67). Catalysed by polygalacturonase: SELMODRAFT_113633, SELMODRAFT_116909, SELMODRAFT_12908, SELMODRAFT_12909, SELMODRAFT_33909, SELMODRAFT_405348, SELMODRAFT_426909, SELMODRAFT_47881, SELMODRAFT_93668; galacturan 1,4-alpha-galacturonidase: SELMODRAFT_89085.
Pectate => 4-(4-Deoxy-alpha-D-gluc-4-enuronosyl)-D-galacturonate. Pectate <=> 4-(4-Deoxy-alpha-D-gluc-4-enuronosyl)-D-galacturonate + Pectate (R02361, EC 4.2.2.2). Catalysed by pectate lyase: SELMODRAFT_108753, SELMODRAFT_115023, SELMODRAFT_115361, SELMODRAFT_120030, SELMODRAFT_123435, SELMODRAFT_13605, SELMODRAFT_13606, SELMODRAFT_13694, SELMODRAFT_138829, SELMODRAFT_234568, SELMODRAFT_2850, SELMODRAFT_407495, SELMODRAFT_412910, SELMODRAFT_421674, SELMODRAFT_439243, SELMODRAFT_81909, SELMODRAFT_85792, SELMODRAFT_88799, SELMODRAFT_92002, SELMODRAFT_93746.
D-Ribulose 5-phosphate <=> D-Xylulose 5-phosphate (R01529, EC 5.1.3.1). Catalysed by ribulose-phosphate 3-epimerase: SELMODRAFT_154018, SELMODRAFT_166200, SELMODRAFT_228435, SELMODRAFT_231837.
D-Ribulose <=> D-Ribulose 5-phosphate. ATP + D-Ribulose <=> ADP + D-Ribulose 5-phosphate (R01526, EC 2.7.1.47). Catalysed by D-ribulokinase: SELMODRAFT_146969, SELMODRAFT_176919.

This pathway is Pentose and glucuronate interconversions - Selaginella moellendorffii.
KEGG pathway smo00040
Class: Metabolism > Carbohydrate metabolism

## Modules complete in this genome
Pectin degradation (M00081)
UDP-GlcA biosynthesis, myo-inositol => GlcA => UDP-GlcA (M00994)
